Organism: Pseudomonas vranovensis. Proteins placed by automatic annotation (unreviewed entries).

Other members. Genes: opgH (BHU25_03955, A0A423DY44), opgG (BHU25_03950, A0A423DYV8)

Pathway: osmoregulated periplasmic glucan (OPG) biosynthesis (glycan metabolism) in Pseudomonas vranovensis.
